Fatty acid degradation in Lachancea fermentati
Subsystem of ecModel_batch (Yeast-Species-GEMs, ec_Lachancea_fermentati_GEM), a genome-scale metabolic model of Lachancea fermentati. It holds 117 reactions and 19 genes.

- 3-oxooctadecanoyl-CoA + CoA → acetyl-CoA + palmitoyl-CoA in the peroxisome. acetyl-CoA C-acyltransferase (palmitoyl-CoA) (EC 2.3.1.16), encoded by POT1 [A0A1G4ME44_LACFM].
- AMP + diphosphate + palmitoyl-CoA → ATP + CoA + palmitate in the peroxisome. fatty-acid--CoA ligase (hexadecanoate) (reversible) (EC 6.2.1.3), encoded by FAA2 [A0A1G4MEW0_LACFM].
- ATP + CoA + palmitate → AMP + diphosphate + palmitoyl-CoA in the peroxisome. fatty-acid--CoA ligase (hexadecanoate) (EC 6.2.1.3), encoded by FAA2 [A0A1G4MEW0_LACFM].
- oxygen [peroxisome] + palmitoyl-CoA [peroxisome] + 8.547e-07 prot_A0A1G4MGK9 [cytoplasm] → hexadec-2-enoyl-CoA [peroxisome] + hydrogen peroxide [peroxisome]. acyl-CoA oxidase (hexadecanoyl-CoA) (No1), encoded by POX1 [A0A1G4MGK9_LACFM].
- 3-oxohexacosanoyl-CoA + CoA → acetyl-CoA + tetracosanoyl-CoA in the peroxisome. acetyl-CoA C-acyltransferase (tetracosanoyl-CoA) (EC 2.3.1.16), encoded by POT1 [A0A1G4ME44_LACFM].
- oxygen [peroxisome] + tetracosanoyl-CoA [peroxisome] + 8.547e-07 prot_A0A1G4MGK9 [cytoplasm] → hydrogen peroxide [peroxisome] + trans-tetracos-2-enoyl-CoA [peroxisome]. acyl-CoA oxidase (tetracosanoyl-CoA) (No1), encoded by POX1 [A0A1G4MGK9_LACFM].
- 3-oxopalmitoyl-CoA + CoA → acetyl-CoA + myristoyl-CoA in the peroxisome. acetyl-CoA C-acyltransferase (myristoyl-CoA) (EC 2.3.1.16), encoded by POT1 [A0A1G4ME44_LACFM].
- AMP + diphosphate + myristoyl-CoA → ATP + CoA + myristate in the peroxisome. fatty-acid--CoA ligase (tetradecanoate) (reversible) (EC 6.2.1.3), encoded by FAA2 [A0A1G4MEW0_LACFM].
- ATP + CoA + myristate → AMP + diphosphate + myristoyl-CoA in the peroxisome. fatty-acid--CoA ligase (tetradecanoate) (EC 6.2.1.3), encoded by FAA2 [A0A1G4MEW0_LACFM].
- myristoyl-CoA [peroxisome] + oxygen [peroxisome] + 8.547e-07 prot_A0A1G4MGK9 [cytoplasm] → hydrogen peroxide [peroxisome] + trans-tetradec-2-enoyl-CoA [peroxisome]. acyl-CoA oxidase (tetradecanoyl-CoA) (No1), encoded by POX1 [A0A1G4MGK9_LACFM].
- 3-oxotetradecanoyl-CoA + CoA → acetyl-CoA + lauroyl-CoA in the peroxisome. acetyl-CoA C-acyltransferase (lauroyl-CoA) (EC 2.3.1.16), encoded by POT1 [A0A1G4ME44_LACFM].
- AMP + diphosphate + lauroyl-CoA → ATP + CoA + laurate in the peroxisome. fatty-acid--CoA ligase (dodecanoate) (reversible) (EC 6.2.1.3), encoded by FAA2 [A0A1G4MEW0_LACFM].
- ATP + CoA + laurate → AMP + diphosphate + lauroyl-CoA in the peroxisome. fatty-acid--CoA ligase (dodecanoate) (EC 6.2.1.3), encoded by FAA2 [A0A1G4MEW0_LACFM].
- lauroyl-CoA [peroxisome] + oxygen [peroxisome] + 8.547e-07 prot_A0A1G4MGK9 [cytoplasm] → hydrogen peroxide [peroxisome] + trans-dodec-2-enoyl-CoA [peroxisome]. acyl-CoA oxidase (dodecanoyl-CoA) (No1), encoded by POX1 [A0A1G4MGK9_LACFM].
- 3-oxodecanoyl-CoA + CoA → acetyl-CoA + octanoyl-CoA in the peroxisome. acetyl-CoA C-acyltransferase (octanoyl-CoA) (EC 2.3.1.16), encoded by POT1 [A0A1G4ME44_LACFM].
- AMP + diphosphate + octanoyl-CoA → ATP + CoA + octanoate in the peroxisome. fatty-acid--CoA ligase (octanoate) (reversible) (EC 6.2.1.3), encoded by FAA2 [A0A1G4MEW0_LACFM].
- ATP + CoA + octanoate → AMP + diphosphate + octanoyl-CoA in the peroxisome. fatty-acid--CoA ligase (octanoate) (EC 6.2.1.3), encoded by FAA2 [A0A1G4MEW0_LACFM].
- octanoyl-CoA [peroxisome] + oxygen [peroxisome] + 8.547e-07 prot_A0A1G4MGK9 [cytoplasm] → hydrogen peroxide [peroxisome] + trans-oct-2-enoyl-CoA [peroxisome]. acyl-CoA oxidase (octanoyl-CoA) (No1), encoded by POX1 [A0A1G4MGK9_LACFM].
- 3-oxolauroyl-CoA + CoA → acetyl-CoA + decanoyl-CoA in the peroxisome. acetyl-CoA C-acyltransferase (decanoyl-CoA) (EC 2.3.1.16), encoded by POT1 [A0A1G4ME44_LACFM].
- AMP + decanoyl-CoA + diphosphate → ATP + CoA + decanoate in the peroxisome. fatty-acid--CoA ligase (decanoate) (reversible) (EC 6.2.1.3), encoded by FAA2 [A0A1G4MEW0_LACFM].
- ATP + CoA + decanoate → AMP + decanoyl-CoA + diphosphate in the peroxisome. fatty-acid--CoA ligase (decanoate) (EC 6.2.1.3), encoded by FAA2 [A0A1G4MEW0_LACFM].
- decanoyl-CoA [peroxisome] + oxygen [peroxisome] + 8.547e-07 prot_A0A1G4MGK9 [cytoplasm] → hydrogen peroxide [peroxisome] + trans-dec-2-enoyl-CoA [peroxisome]. acyl-CoA oxidase (decanoyl-CoA) (No1), encoded by POX1 [A0A1G4MGK9_LACFM].
- acetaldehyde + H+ + NADH → ethanol + NAD in the mitochondrion. mitochondrial alcohol dehydrogenase (EC 1.1.1.1), encoded by ADH4 [A0A1G4MI05_LACFM] or ADH3 [A0A1G4MBD6_LACFM].
- 2-methylbutanal + H+ + NADH → 2-methylbutanol + NAD in the mitochondrion. aldehyde dehydrogenase (2-methylbutanol, NAD) (EC 1.1.1.1), encoded by ADH4 [A0A1G4MI05_LACFM] or ADH3 [A0A1G4MBD6_LACFM].
- H+ + NADH + phenylacetaldehyde → 2-phenylethanol + NAD in the mitochondrion. aldehyde dehydrogenase (2-phenylethanol, NAD) (EC 1.1.1.1), encoded by ADH4 [A0A1G4MI05_LACFM] or ADH3 [A0A1G4MBD6_LACFM].
- acetaldehyde + H2O + NAD → acetate + 2 H+ + NADH in the mitochondrion. aldehyde dehydrogenase (acetylaldehyde, NAD) (EC 1.2.1.5), encoded by ALD4 [YOR374W].
- acetaldehyde + H2O + NADP(+) → acetate + 2 H+ + NADPH in the mitochondrion. aldehyde dehydrogenase (acetylaldehyde, NADP) (EC 1.2.1.5), encoded by ALD5 [A0A1G4MC91_LACFM] or ALD4 [YOR374W].
- H2O + indol-3-ylacetaldehyde + NAD → 2 H+ + indole-3-acetate + NADH in the mitochondrion. aldehyde dehydrogenase (indole-3-acetaldehyde, NAD) (EC 1.2.1.5), encoded by ALD4 [YOR374W].
- H2O + indol-3-ylacetaldehyde + NADP(+) → 2 H+ + indole-3-acetate + NADPH in the mitochondrion. aldehyde dehydrogenase (indole-3-acetaldehyde, NADP) (EC 1.2.1.5), encoded by ALD5 [A0A1G4MC91_LACFM] or ALD4 [YOR374W].
- 3-methylbutanal + H+ + NADH → isoamylol + NAD in the mitochondrion. aldehyde dehydrogenase (isoamyl alcohol, NAD) (EC 1.1.1.1), encoded by ADH4 [A0A1G4MI05_LACFM] or ADH3 [A0A1G4MBD6_LACFM].
- H+ + isobutyraldehyde + NADH → isobutanol + NAD in the mitochondrion. aldehyde dehydrogenase (isobutyl alcohol, NAD) (EC 1.1.1.1), encoded by ADH4 [A0A1G4MI05_LACFM] or ADH3 [A0A1G4MBD6_LACFM].
- H+ + indol-3-ylacetaldehyde + NADH → NAD + tryptophol in the mitochondrion. aldehyde dehydrogenase (tryptophol, NAD) (EC 1.1.1.1), encoded by ADH4 [A0A1G4MI05_LACFM] or ADH3 [A0A1G4MBD6_LACFM].
- 4-aminobutanal + H2O + NAD → gamma-aminobutyrate + 2 H+ + NADH in the mitochondrion. Aminobutyraldehyde dehydrogenase (EC 1.2.1.5), encoded by ALD4 [YOR374W].
- H+ + 2 N-formyl-L-tyrosine + NADPH → N,N'-diformyldityrosine + NADP(+) in the cytoplasm. N-formyltyrosine oxidase (EC 1.14.14.-), encoded by DIT2 [A0A1G4MG15_LACFM] and DIT1 [A0A1G4MG70_LACFM].
- acetaldehyde + H2O + NADP(+) → acetate + 2 H+ + NADPH in the cytoplasm. aldehyde dehydrogenase (acetaldehyde, NADP) (EC 1.2.1.4), encoded by ALD6 [YPL061W].
- H2O + indol-3-ylacetaldehyde + NADP(+) → 2 H+ + indole-3-acetate + NADPH in the cytoplasm. aldehyde dehydrogenase (indole-3-acetaldehyde, NADP) (EC 1.2.1.4), encoded by ALD6 [YPL061W].
- cerotic acid + phytosphingosine → ceramide-2 (C26) in the endoplasmic reticulum. phytoceramidase (EC 1.14.14.-), encoded by DIT2 [A0A1G4MG15_LACFM].
- CoA + acetoacetyl-CoA → 2 acetyl-CoA in the peroxisome. acetyl-CoA C-acyltransferase (acetyl-CoA) (EC 2.3.1.16), encoded by POT1 [A0A1G4ME44_LACFM].
- CoA + 3-oxohexanoyl-CoA → acetyl-CoA + butanoyl-CoA in the peroxisome. acetyl-CoA C-acyltransferase (butanoyl-CoA) (EC 2.3.1.16), encoded by POT1 [A0A1G4ME44_LACFM].
- oxygen [peroxisome] + butanoyl-CoA [peroxisome] + 8.547e-07 prot_A0A1G4MGK9 [cytoplasm] → hydrogen peroxide [peroxisome] + but-2-enoyl-CoA [peroxisome]. acyl-CoA oxidase (butanoyl-CoA) (No1), encoded by POX1 [A0A1G4MGK9_LACFM].
- CoA + 3-oxooctanoyl-CoA → acetyl-CoA + hexanoyl-CoA in the peroxisome. acetyl-CoA C-acyltransferase (hexanoyl-CoA) (EC 2.3.1.16), encoded by POT1 [A0A1G4ME44_LACFM].
- oxygen [peroxisome] + hexanoyl-CoA [peroxisome] + 8.547e-07 prot_A0A1G4MGK9 [cytoplasm] → hydrogen peroxide [peroxisome] + trans-hex-2-enoyl-CoA [peroxisome]. acyl-CoA oxidase (hexanoyl-CoA) (No1), encoded by POX1 [A0A1G4MGK9_LACFM].
- CoA + 3-oxoicosanoyl-CoA → acetyl-CoA + stearoyl-CoA in the peroxisome. acetyl-CoA C-acyltransferase (stearoyl-CoA) (EC 2.3.1.16), encoded by POT1 [A0A1G4ME44_LACFM].
- AMP + diphosphate + stearoyl-CoA → ATP + CoA + stearate in the peroxisome. fatty-acid--CoA ligase (octadecanoate), peroxisome (reversible) (EC 6.2.1.3), encoded by FAA2 [A0A1G4MEW0_LACFM].
- ATP + CoA + stearate → AMP + diphosphate + stearoyl-CoA in the peroxisome. fatty-acid--CoA ligase (octadecanoate), peroxisome (EC 6.2.1.3), encoded by FAA2 [A0A1G4MEW0_LACFM].
- oxygen [peroxisome] + stearoyl-CoA [peroxisome] + 8.547e-07 prot_A0A1G4MGK9 [cytoplasm] → hydrogen peroxide [peroxisome] + trans-octadec-2-enoyl-CoA [peroxisome]. acyl-CoA oxidase (octadecanoyl-CoA) (No1), encoded by POX1 [A0A1G4MGK9_LACFM].
- CoA + 3-oxodocosanoyl-CoA → acetyl-CoA + icosanoyl-CoA in the peroxisome. acetyl-CoA C-acyltransferase (icosanoyl-CoA) (EC 2.3.1.16), encoded by POT1 [A0A1G4ME44_LACFM].
- oxygen [peroxisome] + icosanoyl-CoA [peroxisome] + 8.547e-07 prot_A0A1G4MGK9 [cytoplasm] → hydrogen peroxide [peroxisome] + trans-icos-2-enoyl-CoA [peroxisome]. acyl-CoA oxidase (icosanoyl-CoA) (No1), encoded by POX1 [A0A1G4MGK9_LACFM].
- CoA + 3-oxotetracosanoyl-CoA → acetyl-CoA + docosanoyl-CoA in the peroxisome. acetyl-CoA C-acyltransferase (docosanoyl-CoA) (EC 2.3.1.16), encoded by POT1 [A0A1G4ME44_LACFM].
- oxygen [peroxisome] + docosanoyl-CoA [peroxisome] + 8.547e-07 prot_A0A1G4MGK9 [cytoplasm] → hydrogen peroxide [peroxisome] + trans-docos-2-enoyl-CoA [peroxisome]. acyl-CoA oxidase (docosanoyl-CoA) (No1), encoded by POX1 [A0A1G4MGK9_LACFM].
- CoA + 3-oxo-cis-hexadec-9-enoyl-CoA → acetyl-CoA + cis-tetradec-7-enoyl-CoA in the peroxisome. acetyl-CoA C-acyltransferase (cis-tetradec-7-enoyl-CoA) (EC 2.3.1.16), encoded by POT1 [A0A1G4ME44_LACFM].
- oxygen [peroxisome] + cis-tetradec-7-enoyl-CoA [peroxisome] + 8.547e-07 prot_A0A1G4MGK9 [cytoplasm] → hydrogen peroxide [peroxisome] + trans-2,cis-7-tetradecadienoyl-CoA [peroxisome]. acyl-CoA oxidase (cis-tetradec-7-enoyl-CoA) (No1), encoded by POX1 [A0A1G4MGK9_LACFM].
- CoA + 3-oxo-cis-tetradec-7-enoyl-CoA → acetyl-CoA + cis-dodec-5-enoyl-CoA in the peroxisome. acetyl-CoA C-acyltransferase (cis-dodec-5-enoyl-CoA) (EC 2.3.1.16), encoded by POT1 [A0A1G4ME44_LACFM].
- oxygen [peroxisome] + cis-dodec-5-enoyl-CoA [peroxisome] + 8.547e-07 prot_A0A1G4MGK9 [cytoplasm] → hydrogen peroxide [peroxisome] + trans-2,cis-5-dodecadienoyl-CoA [peroxisome]. acyl-CoA oxidase (cis-dodec-5-enoyl-CoA) (No1), encoded by POX1 [A0A1G4MGK9_LACFM].
- trans-2,cis-5-dodecadienoyl-CoA → trans-3,cis-5-dodecadienoyl-CoA in the peroxisome. delta3,delta2-enoyl-CoA isomerase (trans-2,cis-5-dodecadienoyl-CoA) (EC 5.3.3.8), encoded by ECI1 [A0A1G4M9W2_LACFM].
- CoA + 3-oxo-cis-dodec-5-enoyl-CoA → acetyl-CoA + cis-dec-3-enoyl-CoA in the peroxisome. acetyl-CoA C-acyltransferase (cis-dec-3-enoyl-CoA) (EC 2.3.1.16), encoded by POT1 [A0A1G4ME44_LACFM].
- cis-dec-3-enoyl-CoA → trans-dec-2-enoyl-CoA in the peroxisome. delta3,delta2-enoyl-CoA isomerase (cis-dec-3-enoyl-CoA) (EC 5.3.3.8), encoded by ECI1 [A0A1G4M9W2_LACFM].
- CoA + 3-oxo-cis-octadec-9-enoyl-CoA → acetyl-CoA + cis-hexadec-7-enoyl-CoA in the peroxisome. acetyl-CoA C-acyltransferase (cis-hexadec-7-enoyl-CoA) (EC 2.3.1.16), encoded by POT1 [A0A1G4ME44_LACFM].
- oxygen [peroxisome] + cis-hexadec-7-enoyl-CoA [peroxisome] + 8.547e-07 prot_A0A1G4MGK9 [cytoplasm] → hydrogen peroxide [peroxisome] + trans-2,cis-7-hexadecadienoyl-CoA [peroxisome]. acyl-CoA oxidase (cis-hexadec-7-enoyl-CoA) (No1), encoded by POX1 [A0A1G4MGK9_LACFM].
- CoA + 3-oxo-cis-hexadec-7-enoyl-CoA → acetyl-CoA + cis-tetradec-5-enoyl-CoA in the peroxisome. acetyl-CoA C-acyltransferase (cis-tetradec-5-enoyl-CoA) (EC 2.3.1.16), encoded by POT1 [A0A1G4ME44_LACFM].
- oxygen [peroxisome] + cis-tetradec-5-enoyl-CoA [peroxisome] + 8.547e-07 prot_A0A1G4MGK9 [cytoplasm] → hydrogen peroxide [peroxisome] + trans-2,cis-5-tetradecadienoyl-CoA [peroxisome]. acyl-CoA oxidase (cis-tetradec-5-enoyl-CoA) (No1), encoded by POX1 [A0A1G4MGK9_LACFM].
- trans-2,cis-5-tetradecadienoyl-CoA → trans-3,cis-5-tetradecadienoyl-CoA in the peroxisome. delta3,delta2-enoyl-CoA isomerase (trans-2,cis-5-tetradecadienoyl-CoA) (EC 5.3.3.8), encoded by ECI1 [A0A1G4M9W2_LACFM].
- CoA + 3-oxo-cis-tetradec-5-enoyl-CoA → acetyl-CoA + cis-dodec-3-enoyl-CoA in the peroxisome. acetyl-CoA C-acyltransferase (cis-dodec-3-enoyl-CoA) (EC 2.3.1.16), encoded by POT1 [A0A1G4ME44_LACFM].
- cis-dodec-3-enoyl-CoA → trans-dodec-2-enoyl-CoA in the peroxisome. delta3,delta2-enoyl-CoA isomerase (cis-dodec-3-enoyl-CoA) (EC 5.3.3.8), encoded by ECI1 [A0A1G4M9W2_LACFM].
- trans-dodec-3-enoyl-CoA → trans-dodec-2-enoyl-CoA in the peroxisome. delta3,delta2-enoyl-CoA isomerase (trans-dodec-3-enoyl-CoA) (EC 5.3.3.8), encoded by ECI1 [A0A1G4M9W2_LACFM].
- trans-tetradec-3-enoyl-CoA → trans-tetradec-2-enoyl-CoA in the peroxisome. delta3,delta2-enoyl-CoA isomerase (trans-tetradec-3-enoyl-CoA) (EC 5.3.3.8), encoded by ECI1 [A0A1G4M9W2_LACFM].
- hexacosanoyl-CoA [peroxisome] + oxygen [peroxisome] + 8.547e-07 prot_A0A1G4MGK9 [cytoplasm] → hydrogen peroxide [peroxisome] + trans-hexacos-2-enoyl-CoA [peroxisome]. acyl-CoA oxidase (hexacosanoyl-CoA) (No1), encoded by POX1 [A0A1G4MGK9_LACFM].
- 2-methylbutanal + H+ + NADH + 8.0515e-06 prot_A0A1G4M7H2 → 2-methylbutanol + NAD in the cytoplasm. aldehyde dehydrogenase (2-methylbutanol, NAD) (No1), encoded by SFA1 [A0A1G4M7H2_LACFM].
- H+ + NADH + phenylacetaldehyde + 8.0515e-06 prot_A0A1G4M7H2 → 2-phenylethanol + NAD in the cytoplasm. aldehyde dehydrogenase (2-phenylethanol, NAD) (No1), encoded by SFA1 [A0A1G4M7H2_LACFM].
- 3-methylbutanal + H+ + NADH + 8.0515e-06 prot_A0A1G4M7H2 → isoamylol + NAD in the cytoplasm. aldehyde dehydrogenase (isoamyl alcohol, NAD) (No1), encoded by SFA1 [A0A1G4M7H2_LACFM].
- H+ + isobutyraldehyde + NADH + 8.0515e-06 prot_A0A1G4M7H2 → isobutanol + NAD in the cytoplasm. aldehyde dehydrogenase (isobutyl alcohol, NAD) (No1), encoded by SFA1 [A0A1G4M7H2_LACFM].
- H+ + indol-3-ylacetaldehyde + NADH + 8.0515e-06 prot_A0A1G4M7H2 → NAD + tryptophol in the cytoplasm. aldehyde dehydrogenase (tryptophol, NAD) (No1), encoded by SFA1 [A0A1G4M7H2_LACFM].
- formaldehyde + glutathione + NAD + 0.0010404 prot_A0A1G4M7H2 → H+ + NADH + S-formylglutathione in the cytoplasm. formaldehyde dehydrogenase (No1), encoded by SFA1 [A0A1G4M7H2_LACFM].
- 2 acetyl-CoA → acetoacetyl-CoA + CoA in the cytoplasm. acetyl-CoA C-acetyltransferase (EC 2.3.1.9), encoded by ERG10 [A0A1G4MJJ4_LACFM].
- acetoacetyl-CoA + CoA → 2 acetyl-CoA in the cytoplasm. acetyl-CoA C-acetyltransferase (reversible) (EC 2.3.1.9), encoded by ERG10 [A0A1G4MJJ4_LACFM].
- 2 acetyl-CoA → acetoacetyl-CoA + CoA in the mitochondrion. acetyl-CoA C-acetyltransferase (EC 2.3.1.9), encoded by ERG10 [A0A1G4MJJ4_LACFM].
- acetoacetyl-CoA + CoA → 2 acetyl-CoA in the mitochondrion. acetyl-CoA C-acetyltransferase (reversible) (EC 2.3.1.9), encoded by ERG10 [A0A1G4MJJ4_LACFM].
- ethanol + NAD → acetaldehyde + H+ + NADH in the cytoplasm. alcohol dehydrogenase (ethanol to acetaldehyde) (EC 1.1.1.1), encoded by ADH2 [YMR303C].
- acetaldehyde + H+ + NADH → ethanol + NAD in the cytoplasm. alcohol dehydrogenase, (acetaldehyde to ethanol) (EC 1.1.1.1), encoded by ADH5 [YBR145W] or ADH1 [YOL086C].
- CoA + ATP + laurate → lauroyl-CoA + AMP + diphosphate in the endoplasmic reticulum membrane. fatty-acid--CoA ligase (dodecanoate), ER membrane (EC 6.2.1.3), encoded by FAA1 [A0A1G4MIH6_LACFM].
- lauroyl-CoA + AMP + diphosphate → CoA + ATP + laurate in the endoplasmic reticulum membrane. fatty-acid--CoA ligase (dodecanoate), ER membrane (reversible) (EC 6.2.1.3), encoded by FAA1 [A0A1G4MIH6_LACFM].
- CoA + ATP + myristate → myristoyl-CoA + AMP + diphosphate in the endoplasmic reticulum membrane. fatty-acid--CoA ligase (tetradecanoate), ER membrane (EC 6.2.1.3), encoded by FAA4 [YMR246W] or FAA1 [A0A1G4MIH6_LACFM].
- myristoyl-CoA + AMP + diphosphate → CoA + ATP + myristate in the endoplasmic reticulum membrane. fatty-acid--CoA ligase (tetradecanoate), ER membrane (reversible) (EC 6.2.1.3), encoded by FAA4 [YMR246W] or FAA1 [A0A1G4MIH6_LACFM].
- CoA + ATP + palmitate → palmitoyl-CoA + AMP + diphosphate in the endoplasmic reticulum membrane. fatty-acid--CoA ligase (hexadecanoate), ER membrane (EC 6.2.1.3), encoded by FAA4 [YMR246W] or FAA1 [A0A1G4MIH6_LACFM].
- palmitoyl-CoA + AMP + diphosphate → CoA + ATP + palmitate in the endoplasmic reticulum membrane. fatty-acid--CoA ligase (hexadecanoate), ER membrane (reversible) (EC 6.2.1.3), encoded by FAA4 [YMR246W] or FAA1 [A0A1G4MIH6_LACFM].
- CoA + ATP + palmitoleate → palmitoleoyl-CoA(4-) + AMP + diphosphate in the endoplasmic reticulum membrane. fatty-acid--CoA ligase (hexadecenoate), ER membrane (EC 6.2.1.3), encoded by FAA4 [YMR246W] or FAA1 [A0A1G4MIH6_LACFM].
- palmitoleoyl-CoA(4-) + AMP + diphosphate → CoA + ATP + palmitoleate in the endoplasmic reticulum membrane. fatty-acid--CoA ligase (hexadecenoate), ER membrane (reversible) (EC 6.2.1.3), encoded by FAA4 [YMR246W] or FAA1 [A0A1G4MIH6_LACFM].
- CoA + ATP + stearate → stearoyl-CoA + AMP + diphosphate in the endoplasmic reticulum membrane. fatty-acid--CoA ligase (octadecanoate), ER membrane (EC 6.2.1.3), encoded by FAA4 [YMR246W] or FAA1 [A0A1G4MIH6_LACFM].
- stearoyl-CoA + AMP + diphosphate → CoA + ATP + stearate in the endoplasmic reticulum membrane. fatty-acid--CoA ligase (octadecanoate), ER membrane (reversible) (EC 6.2.1.3), encoded by FAA4 [YMR246W] or FAA1 [A0A1G4MIH6_LACFM].
- CoA + ATP + oleate → oleoyl-CoA + AMP + diphosphate in the endoplasmic reticulum membrane. fatty-acid--CoA ligase (octadecenoate), ER membrane (EC 6.2.1.3), encoded by FAA4 [YMR246W] or FAA1 [A0A1G4MIH6_LACFM].
- oleoyl-CoA + AMP + diphosphate → CoA + ATP + oleate in the endoplasmic reticulum membrane. fatty-acid--CoA ligase (octadecenoate), ER membrane (reversible) (EC 6.2.1.3), encoded by FAA4 [YMR246W] or FAA1 [A0A1G4MIH6_LACFM].
- CoA + ATP + laurate → diphosphate + AMP + lauroyl-CoA in the lipid particle. fatty-acid--CoA ligase (dodecanoate), lipid particle (EC 6.2.1.3), encoded by FAA1 [A0A1G4MIH6_LACFM].
- diphosphate + AMP + lauroyl-CoA → CoA + ATP + laurate in the lipid particle. fatty-acid--CoA ligase (dodecanoate), lipid particle (reversible) (EC 6.2.1.3), encoded by FAA1 [A0A1G4MIH6_LACFM].
- CoA + ATP + myristate → diphosphate + AMP + myristoyl-CoA in the lipid particle. fatty-acid--CoA ligase (tetradecanoate), lipid particle (EC 6.2.1.3), encoded by FAA4 [YMR246W] or FAA1 [A0A1G4MIH6_LACFM].
- diphosphate + AMP + myristoyl-CoA → CoA + ATP + myristate in the lipid particle. fatty-acid--CoA ligase (tetradecanoate), lipid particle (reversible) (EC 6.2.1.3), encoded by FAA4 [YMR246W] or FAA1 [A0A1G4MIH6_LACFM].
- CoA + ATP + palmitate → diphosphate + AMP + palmitoyl-CoA in the lipid particle. fatty-acid--CoA ligase (hexadecanoate), lipid particle (EC 6.2.1.3), encoded by FAA4 [YMR246W] or FAA1 [A0A1G4MIH6_LACFM].
- diphosphate + AMP + palmitoyl-CoA → CoA + ATP + palmitate in the lipid particle. fatty-acid--CoA ligase (hexadecanoate), lipid particle (reversible) (EC 6.2.1.3), encoded by FAA4 [YMR246W] or FAA1 [A0A1G4MIH6_LACFM].
- CoA + ATP + palmitoleate → diphosphate + AMP + palmitoleoyl-CoA(4-) in the lipid particle. fatty-acid--CoA ligase (hexadecenoate), lipid particle (EC 6.2.1.3), encoded by FAA4 [YMR246W] or FAA1 [A0A1G4MIH6_LACFM].
- diphosphate + AMP + palmitoleoyl-CoA(4-) → CoA + ATP + palmitoleate in the lipid particle. fatty-acid--CoA ligase (hexadecenoate), lipid particle (reversible) (EC 6.2.1.3), encoded by FAA4 [YMR246W] or FAA1 [A0A1G4MIH6_LACFM].
- CoA + ATP + stearate → diphosphate + AMP + stearoyl-CoA in the lipid particle. fatty-acid--CoA ligase (octadecanoate), lipid particle (EC 6.2.1.3), encoded by FAA4 [YMR246W] or FAA1 [A0A1G4MIH6_LACFM].
- diphosphate + AMP + stearoyl-CoA → CoA + ATP + stearate in the lipid particle. fatty-acid--CoA ligase (octadecanoate), lipid particle (reversible) (EC 6.2.1.3), encoded by FAA4 [YMR246W] or FAA1 [A0A1G4MIH6_LACFM].
- CoA + ATP + oleate → diphosphate + AMP + oleoyl-CoA in the lipid particle. fatty-acid--CoA ligase (octadecenoate), lipid particle (EC 6.2.1.3), encoded by FAA4 [YMR246W] or FAA1 [A0A1G4MIH6_LACFM].
- diphosphate + AMP + oleoyl-CoA → CoA + ATP + oleate in the lipid particle. fatty-acid--CoA ligase (octadecenoate), lipid particle (reversible) (EC 6.2.1.3), encoded by FAA4 [YMR246W] or FAA1 [A0A1G4MIH6_LACFM].
- ATP + CoA + palmitoleate → AMP + diphosphate + palmitoleoyl-CoA(4-) in the peroxisome. fatty-acid--CoA ligase (hexadecenoate), peroxisome (EC 6.2.1.3), encoded by FAA2 [A0A1G4MEW0_LACFM].
- AMP + diphosphate + palmitoleoyl-CoA(4-) → ATP + CoA + palmitoleate in the peroxisome. fatty-acid--CoA ligase (hexadecenoate), peroxisome (reversible) (EC 6.2.1.3), encoded by FAA2 [A0A1G4MEW0_LACFM].
- oxygen [peroxisome] + palmitoleoyl-CoA(4-) [peroxisome] + 8.547e-07 prot_A0A1G4MGK9 [cytoplasm] → hydrogen peroxide [peroxisome] + trans-2,cis-9-hexadecadienoyl-CoA [peroxisome]. acyl-CoA oxidase (palmitoleoyl-CoA) (No1), encoded by POX1 [A0A1G4MGK9_LACFM].
- ATP + CoA + oleate → AMP + diphosphate + oleoyl-CoA in the peroxisome. fatty-acid--CoA ligase (octadecenoate), peroxisome (EC 6.2.1.3), encoded by FAA2 [A0A1G4MEW0_LACFM].
- AMP + diphosphate + oleoyl-CoA → ATP + CoA + oleate in the peroxisome. fatty-acid--CoA ligase (octadecenoate), peroxisome (reversible) (EC 6.2.1.3), encoded by FAA2 [A0A1G4MEW0_LACFM].
- oleoyl-CoA [peroxisome] + oxygen [peroxisome] + 8.547e-07 prot_A0A1G4MGK9 [cytoplasm] → hydrogen peroxide [peroxisome] + trans-2,cis-9-octadecadienoyl-CoA [peroxisome]. acyl-CoA oxidase (oleoyl-CoA) (No1), encoded by POX1 [A0A1G4MGK9_LACFM].
- ATP + CoA + arachidate → AMP + diphosphate + icosanoyl-CoA in the cell envelope. fatty-acid--CoA ligase (arachidate), cell envelope (EC 6.2.1.3), encoded by FAA3 [YIL009W].
- AMP + diphosphate + icosanoyl-CoA → ATP + CoA + arachidate in the cell envelope. fatty-acid--CoA ligase (arachidate), cell envelope (reversible) (EC 6.2.1.3), encoded by FAA3 [YIL009W].
- ATP + CoA + behenate → AMP + diphosphate + docosanoyl-CoA in the cell envelope. fatty-acid--CoA ligase (behenate), cell envelope (EC 6.2.1.3), encoded by FAA3 [YIL009W].
- AMP + diphosphate + docosanoyl-CoA → ATP + CoA + behenate in the cell envelope. fatty-acid--CoA ligase (behenate), cell envelope (reversible) (EC 6.2.1.3), encoded by FAA3 [YIL009W].
- ATP + CoA + lignoceric acid → AMP + diphosphate + tetracosanoyl-CoA in the cell envelope. fatty-acid--CoA ligase (lignoceric acid), cell envelope (EC 6.2.1.3), encoded by FAA3 [YIL009W].
- AMP + diphosphate + tetracosanoyl-CoA → ATP + CoA + lignoceric acid in the cell envelope. fatty-acid--CoA ligase (lignoceric acid), cell envelope (reversible) (EC 6.2.1.3), encoded by FAA3 [YIL009W].
- ATP + CoA + cerotic acid → AMP + diphosphate + hexacosanoyl-CoA in the cell envelope. fatty-acid--CoA ligase (cerotic acid), cell envelope (EC 6.2.1.3), encoded by FAA3 [YIL009W].
- AMP + diphosphate + hexacosanoyl-CoA → ATP + CoA + cerotic acid in the cell envelope. fatty-acid--CoA ligase (cerotic acid), cell envelope (reversible) (EC 6.2.1.3), encoded by FAA3 [YIL009W].